Galactose metabolism in Williamsia sp. Leaf354
Subsystem of Williamsia_sp__Leaf354_SEED_model (roschlec/phdproject), a genome-scale metabolic model of Williamsia sp. Leaf354. It holds 7 reactions and 13 genes.
The model file names no subsystems; reactions are grouped by the subsystem or pathway that their identifiers have in BiGG, VMH, KEGG or MetaCyc, so a group may be only a fragment of its pathway.

1. ATP:D-tagatose-6-phosphate 1-phosphotransferase, EC 2.7.1.11, 2.7.1.144, 2.7.1.56
   ATP + D-Tagatose 6-phosphate <=> ADP + H+ + D-Tagatose 1,6-biphosphate  (cytosol_0)
   Genes: (unknown gene and fig|1736349.4.peg.2067) or fig|1736349.4.peg.2699 or fig|1736349.4.peg.3186

2. D tagatose 1 6 bisphosphate D glyceraldehyde 3 phosphate lyase glycerone phosphate forming, EC 4.1.2.40
   D-Tagatose 1,6-biphosphate <=> Glycerone-phosphate + Glyceraldehyde3-phosphate  (cytosol_0)
   Genes: fig|1736349.4.peg.870

3. 2 dehydro 3 deoxy D galactonate 6 phosphate D glyceraldehyde 3 phosphate lyase pyruvate forming, EC 4.1.2.21, 4.1.2.55
   2-Dehydro-3-deoxy-D-galactonate 6-phosphate <=> Pyruvate + Glyceraldehyde3-phosphate  (cytosol_0)
   Genes: fig|1736349.4.peg.3994

4. UDPglucose 4-epimerase, EC 5.1.3.2
   UDP-glucose <=> UDP-galactose  (cytosol_0)
   Genes: fig|1736349.4.peg.127 or fig|1736349.4.peg.2051 or fig|1736349.4.peg.3775 or fig|1736349.4.peg.1493 or fig|1736349.4.peg.4208 or fig|1736349.4.peg.3857

5. UDP-D-galactopyranose furanomutase, EC 5.4.99.9
   UDP-galactose <=> UDP-D-galacto-1,4-furanose  (cytosol_0)
   Genes: fig|1736349.4.peg.143

6. UTP alpha D galactose 1 phosphate uridylyltransferase, EC 2.7.7.10
   UTP + D-Galactose 1-phosphate <=> PPi + UDP-galactose  (cytosol_0)
   Genes: fig|1736349.4.peg.3185

7. ATP:D-galactose 1-phosphotransferase, EC 2.7.1.6
   ATP + Galactose <=> ADP + H+ + D-Galactose 1-phosphate  (cytosol_0)
   Genes: fig|1736349.4.peg.3186

Genes: fig|1736349.4.peg.2067, fig|1736349.4.peg.2699, fig|1736349.4.peg.3186, fig|1736349.4.peg.127, fig|1736349.4.peg.2051, fig|1736349.4.peg.3775, fig|1736349.4.peg.1493, fig|1736349.4.peg.4208, fig|1736349.4.peg.3857, fig|1736349.4.peg.870, fig|1736349.4.peg.143, fig|1736349.4.peg.3185, fig|1736349.4.peg.3994